Oxidative Phosphorylation in Microvirga lotononidis WSM3557
Subsystem of EMBL GEMs Microvirga lotononidis WSM3557, a genome-scale metabolic model of Microvirga lotononidis WSM3557. It holds 22 reactions and 32 genes.
The model file names no subsystems; reactions are grouped by the subsystem or pathway that their identifiers have in BiGG, VMH, KEGG or MetaCyc, so a group may be only a fragment of its pathway.

reaction | equation | compartment | EC | gene rule | PMID
CYTBDpp: Cytochrome oxidase bd (ubiquinol-8: 2 protons) (periplasm) | 2 H+ [cytosol] + 0.5 O2 [cytosol] + Ubiquinol-8 [cytosol] => H2O [cytosol] + Ubiquinone-8 [cytosol] + 2 H+ [periplasm] | several | - | WP_009493241.1 and WP_009493242.1 | -
CYTBO3: Cytochrome oxidase bo3 (ubiquinol-8: 2.5 protons) | 2.5 H+ [cytosol] + 0.5 O2 [cytosol] + Ubiquinol-8 [cytosol] => H2O [cytosol] + Ubiquinone-8 [cytosol] + 2.5 H+ [extracellular space] | several | - | WP_009763928.1 and WP_009763929.1 and WP_009763930.1 and WP_009763931.1 | -
CYTBO3_4pp: Cytochrome oxidase bo3 (ubiquinol-8: 4 protons) (periplasm) | 4 H+ [cytosol] + 0.5 O2 [cytosol] + Ubiquinol-8 [cytosol] => H2O [cytosol] + Ubiquinone-8 [cytosol] + 4 H+ [periplasm] | several | - | WP_009763928.1 and WP_009763929.1 and WP_009763930.1 and WP_009763931.1 | -
G3PD5: Glycerol-3-phosphate dehydrogenase (ubiquinone-8) | Glycerol 3-phosphate + Ubiquinone-8 => Dihydroxyacetone phosphate + Ubiquinol-8 | cytosol | - | WP_009494024.1 | -
GLCDpp: Glucose dehydrogenase (ubiquinone-8 as acceptor) (periplasm) | Ubiquinone-8 [cytosol] + D-Glucose [periplasm] + H2O [periplasm] => Ubiquinol-8 [cytosol] + D-Gluconate [periplasm] + H+ [periplasm] | several | - | WP_009762774.1 or WP_009763908.1 or WP_009764597.1 | -
L_LACD2: L-Lactate dehydrogenase (ubiquinone) | L-Lactate + Ubiquinone-8 => Pyruvate + Ubiquinol-8 | cytosol | 1.1.2.3 | WP_009493864.1 | -
POX: Pyruvate oxidase | H2O + Pyruvate + Ubiquinone-8 => Acetate + CO2 + Ubiquinol-8 | cytosol | - | WP_009490336.1 or WP_009492445.1 | -
L_LACD3: L-Lactate dehydrogenase (menaquinone) | L-Lactate + Menaquinone 8 => Menaquinol 8 + Pyruvate | cytosol | 1.1.2.3 | WP_009493864.1 | -
NADH10: NADH dehydrogenase (menaquinone-8 & 0 protons) | H+ + Menaquinone 8 + NADH => Menaquinol 8 + NAD+ | cytosol | - | WP_009491088.1 or WP_009763210.1 | -
NADH5: NADH dehydrogenase (ubiquinone-8 ) | H+ + NADH + Ubiquinone-8 => NAD+ + Ubiquinol-8 | cytosol | - | WP_009763210.1 | -
NADPHQR2: NADPH Quinone Reductase (Ubiquinone-8) | H+ + NADPH + Ubiquinone-8 => NADP+ + Ubiquinol-8 | cytosol | - | WP_009490846.1 or WP_009493150.1 | -
NADPHQR3: NADPH Quinone Reductase (Menaquinone-8) | H+ + Menaquinone 8 + NADPH => Menaquinol 8 + NADP+ | cytosol | - | WP_009491088.1 | -
NADTRHD: NAD transhydrogenase | NAD+ + NADPH => NADH + NADP+ | cytosol | 1.6.1.3 | WP_009762519.1 and WP_009762520.1 | -
NTRIR2x: Nitrite Reductase (NADH) | 5 H+ + 3 NADH + Nitrite => 2 H2O + 3 NAD+ + Ammonium | cytosol | 1.7.1.4 | WP_009762757.1 and WP_009762758.1 | -
QRr | H+ + NADPH + Ubiquinone => NADP+ + Ubiquinol | cytosol | - | WP_009490380.1 | -
THD2: NAD(P) transhydrogenase | NADH [cytosol] + NADP+ [cytosol] + 2 H+ [extracellular space] => 2 H+ [cytosol] + NAD+ [cytosol] + NADPH [cytosol] | several | 1.6.1.1 | WP_009762519.1 and WP_009762520.1 | -
THD2pp: NAD(P) transhydrogenase (periplasm) | NADH [cytosol] + NADP+ [cytosol] + 2 H+ [periplasm] => 2 H+ [cytosol] + NAD+ [cytosol] + NADPH [cytosol] | several | 1.6.1.1 | WP_009762519.1 and WP_009762520.1 | -
TRDR: Thioredoxin reductase (NADPH) | H+ + NADPH + Oxidized thioredoxin => NADP+ + Reduced thioredoxin | cytosol | 1.8.1.9 | WP_009494041.1 or WP_009763103.1 or WP_009763145.1 or WP_009764608.1 or (WP_009490441.1 and WP_009764608.1) or (WP_009490834.1 and WP_009764608.1) | -
CYO1a | 2 H+ [cytosol] + 2 Ferricytochrome c [cytosol] + Ubiquinol [cytosol] => 2 H+ [extracellular space] + 2 Ferrocytochrome c C42H53FeN8O6S2 [cytosol] + Ubiquinone [cytosol] | several | - | - | -
CYO1b | 0.5 O2 + 2 Ferrocytochrome c C42H53FeN8O6S2 => H2O + 2 Ferricytochrome c | cytosol | - | WP_009489807.1 and WP_009764722.1 and WP_009764723.1 and WP_009764727.1 | -
NADH9: NADH dehydrogenase (demethylmenaquinone-8 & 0 protons) | 2-Demethylmenaquinone 8 + H+ + NADH => 2-Demethylmenaquinol 8 + NAD+ | cytosol | - | WP_009763210.1 | -
TETDHpp2: Tetrathionate Dehydrogenase Demethylmenaquinol 8 periplasm | 2-Demethylmenaquinol 8 [cytosol] + Tetrathionate [periplasm] => 2-Demethylmenaquinone 8 [cytosol] + 2 H+ [periplasm] + 2 Thiosulfate [periplasm] | several | - | - | -